Organism: Azonexus hydrophilus. Proteins placed by automatic annotation (unreviewed entries).

Sub-pathway: CDP-diacylglycerol from sn-glycerol 3-phosphate
Step 3 of 3: phosphatidate cytidylyltransferase (EC 2.7.7.41). Genes: BJN45_08015 (A0A1R1I8T1)
  a 1,2-diacyl-sn-glycero-3-phosphate + CTP + H(+) = a CDP-1,2-diacyl-sn-glycerol + diphosphate [RHEA:16229]

Pathway: CDP-diacylglycerol biosynthesis (phospholipid metabolism) in Azonexus hydrophilus.
